Cell wall organisation > cell wall proteins > hydroxyproline-rich glycoprotein activities > extensin activities > extensin glycosylation > extensin beta-1,2-arabinosyltransferase
Solanum tuberosum, MapMan bin assignment (PLAZA 5.0)

Identifier: 21.4.1.3.3.2
Parent bin: Cell wall organisation > cell wall proteins > hydroxyproline-rich glycoprotein activities > extensin activities > extensin glycosylation

Genes assigned to this bin (3):
- PGSC0003DMG400015454
- PGSC0003DMG403005966
- LOC102582025 (arabinosyltransferase RRA3-like)
